L-arginine degradation via ADI pathway in Ancylobacter aquaticus

Class: Amino-acid degradation. Proteins placed by automatic annotation (unreviewed entries).

Sub-pathway: carbamoyl phosphate from L-arginine
Step 1 of 2: arginine deiminase (EC 3.5.3.6). Genes: arcA (EV667_2153, A0A4V2PJE0)
  L-arginine + H2O = L-citrulline + NH4(+) [RHEA:19597]
